MapMan bin: Chromatin organisation > post-translational histone modification > histone lysine methylation > COMPASS histone trimethylation complex > component ASH2
Species: Lactuca sativa
Database: MapMan bin assignment (PLAZA 5.0)
Identifier: 12.3.3.1.1
Parent bin: Chromatin organisation > post-translational histone modification > histone lysine methylation > COMPASS histone trimethylation complex

Genes assigned to this bin (1):
- Lsat_1_v5_gn_1_77340
